Pantothenate/CoA biosynthesis in Tropheryma whipplei Twist

Genome GCF_000007485.1 (Actinomycetota); 6 of 13 orthologous groups present.

- PanB, Ketopantoate hydroxymethyltransferase (COG0413; EC 2.1.2.11): TWT_RS01575 (WP_044143917.1, 269 aa)
- PanC, Pantothenate synthetase (pantoate--beta-alanine ligase, AMP-forming) (COG0414; EC 6.3.2.1): TWT_RS00350 (WP_011096041.1, 288 aa)
- CoaA, Pantothenate kinase (COG1072; EC 2.7.1.33): TWT_RS00845 (WP_011102384.1, 251 aa)
- CoaBC, Phosphopantothenoylcysteine synthetase (COG0452; EC 4.1.1.36;EC 6.3.2.5): TWT_RS02100 (WP_044143921.1, 416 aa)
- CoaD, Phosphopantetheine adenylyltransferase (COG0669; EC 2.7.7.3): TWT_RS03185 (WP_011096154.1, 176 aa)
- CoaE, Dephospho-CoA kinase (COG0237; EC 2.7.1.24): TWT_RS01750 (WP_230440439.1, 250 aa)
Not found in this genome: PanE (COG1893), PanD (COG0853), GadA (COG0076), aPPS (COG1701), PanK (COG5146), PoK (COG1829), CAB4 (COG1019)
